GMP biosynthesis via salvage pathway in Loigolactobacillus backii

Class: Purine metabolism. Proteins placed by automatic annotation (unreviewed entries).

Sub-pathway: GMP from guanine
Step 1 of 1: hypoxanthine phosphoribosyltransferase (EC 2.4.2.8). Genes: AYR53_00290 (A0A192H032)
  IMP + diphosphate = hypoxanthine + 5-phospho-alpha-D-ribose 1-diphosphate [RHEA:17973]
  GMP + diphosphate = guanine + 5-phospho-alpha-D-ribose 1-diphosphate [RHEA:25424]
